Protein biosynthesis > mRNA quality control > NGD No-Go Decay > Ribosome-associated Quality Control (RQC) complex > component RQC1
Micromonas commoda, MapMan bin assignment (PLAZA 5.0)

Identifier: 17.3.3.2.2
Parent bin: Protein biosynthesis > mRNA quality control > NGD No-Go Decay > Ribosome-associated Quality Control (RQC) complex

Genes assigned to this bin (1):
- MCO10G037
